Thiamine diphosphate biosynthesis in Helicobacter felis ATCC 49179

Class: Cofactor biosynthesis. Proteins placed by automatic annotation (unreviewed entries).

Sub-pathway: thiamine phosphate from 4-amino-2-methyl-5-diphosphomethylpyrimidine and 4-methyl-5-(2-phosphoethyl)-thiazole
Step 1 of 1: thiamine phosphate synthase (EC 2.5.1.3). Genes: thiE (Hfelis_15420, E7AB68)
  2-(2-carboxy-4-methylthiazol-5-yl)ethyl phosphate + 4-amino-2-methyl-5-(diphosphooxymethyl)pyrimidine + 2 H(+) = thiamine phosphate + CO2 + diphosphate [RHEA:47848]
  2-[(2R,5Z)-2-carboxy-4-methylthiazol-5(2H)-ylidene]ethyl phosphate + 4-amino-2-methyl-5-(diphosphooxymethyl)pyrimidine + 2 H(+) = thiamine phosphate + CO2 + diphosphate [RHEA:47844]
  4-methyl-5-(2-phosphooxyethyl)-thiazole + 4-amino-2-methyl-5-(diphosphooxymethyl)pyrimidine + H(+) = thiamine phosphate + diphosphate [RHEA:22328]

Sub-pathway: thiamine diphosphate from thiamine phosphate
Step 1 of 1: thiamine-phosphate kinase (EC 2.7.4.16). Genes: thiL (Hfelis_13470, E7AA12)
  thiamine phosphate + ATP = thiamine diphosphate + ADP [RHEA:15913]

Not placed at a step:
Member: phosphomethylpyrimidine synthase (EC 4.1.99.17). Genes: thiC (Hfelis_02260, E7AD45)
  5-amino-1-(5-phospho-beta-D-ribosyl)imidazole + S-adenosyl-L-methionine = 4-amino-2-methyl-5-(phosphooxymethyl)pyrimidine + CO + 5'-deoxyadenosine + formate + L-methionine + 3 H(+) [RHEA:24840]
Member: thiazole synthase (EC 2.8.1.10). Genes: thiG (Hfelis_05230, E7A9X9)
  [ThiS sulfur-carrier protein]-C-terminal-Gly-aminoethanethioate + 2-iminoacetate + 1-deoxy-D-xylulose 5-phosphate = [ThiS sulfur-carrier protein]-C-terminal Gly-Gly + 2-[(2R,5Z)-2-carboxy-4-methylthiazol-5(2H)-ylidene]ethyl phosphate + 2 H2O + H(+) [RHEA:26297]
